# Polyamine metabolism > putrescine biosynthesis > plastidial/nuclear pathway > arginine decarboxylase

Organism: Glycine max
Source: MapMan bin assignment (MapMan store resource 533)

Genes assigned to this bin (2):
- ADC (arginine decarboxylase)
- LOC100793552 (arginine decarboxylase)

Identifier: 8.1.1.1
Parent bin: Polyamine metabolism > putrescine biosynthesis > plastidial/nuclear pathway
